Biotin metabolism - Salipiger sp. CCB-MM3
KEGG pathway yan00780
Organism: Salipiger sp. CCB-MM3 (Prokaryotes > Bacteria > Alphaproteobacteria > Salipiger)
The steps and any description are KEGG's general ones. This genome's genes are matched to them by orthology.
Class: Metabolism > Metabolism of cofactors and vitamins

Biotin (vitamin H or vitamin B7) is the essential cofactor of biotin-dependent carboxylases, such as pyruvate carboxylase and acetyl-CoA carboxylase. Mammals cannot synthesize biotin, while in bacteria, fungi, and plants it is synthesized from pimelate thioester through different pathways. In E. coli and many organisms, pimelate thioester is derived from malonyl-ACP. The pathway starts with the methylation to malonyl-ACP methyl ester, followed by the fatty acid chain elongation cycle to form pimeloyl-ACP methyl ester, which is then demethylated to form pimeloyl-ACP. Pimeloyl-ACP is converted to biotin through the final four steps in the biotin bicyclic ring assembly, which are conserved among biotin-producing organisms. In B. subtilis, biotin is derived from pimeloyl-ACP formed by oxidative cleavage of long-chain acyl-ACPs. Some bacteria synthesize biotin from pimeloyl-CoA derived from pimelate. Biotin is covalently attached to biotin-dependent carboxylase by biotin protein ligase, also known as holocarboxylase synthase in mammals, to form an active holocarboxylase. After degradation of the biotinylated carboxylase into biocytin, it is further degraded by biotinidase to release free biotin, which is recycled in holocarboxylase synthesis. Biotin is catabolized by beta-oxidation of the valeric acid side chain or oxidation of sulfur in the heterocyclic ring.

Pimeloyl-ACP biosynthesis, BioC-BioH pathway, malonyl-ACP => pimeloyl-ACP (module M00572, partly present):
Step 1: Malonyl-[acyl-carrier protein] => Malonyl-[acp] methyl ester. Reaction R09543. No gene is listed for this step.
Step 2: Malonyl-[acp] methyl ester => 3-Ketoglutaryl-[acp] methyl ester. Malonyl-[acp] methyl ester + Malonyl-[acyl-carrier protein] <=> 3-Ketoglutaryl-[acp] methyl ester + CO2 + Acyl-carrier protein (R10115, EC 2.3.1.179, 2.3.1.41). Catalysed by 3-oxoacyl-[acyl-carrier-protein] synthase I: AYJ57_04925; 3-oxoacyl-[acyl-carrier-protein] synthase II: AYJ57_13455.
Step 3: 3-Ketoglutaryl-[acp] methyl ester => 3-Hydroxyglutaryl-[acp] methyl ester. 3-Ketoglutaryl-[acp] methyl ester + NADPH + H+ <=> 3-Hydroxyglutaryl-[acp] methyl ester + NADP+ (R10116, EC 1.1.1.100). Catalysed by 3-oxoacyl-[acyl-carrier protein] reductase: AYJ57_12325, AYJ57_13130, fabG (AYJ57_06425), AYJ57_23490, AYJ57_23960.
Step 4: 3-Hydroxyglutaryl-[acp] methyl ester => Enoylglutaryl-[acp] methyl ester. 3-Hydroxyglutaryl-[acp] methyl ester <=> Enoylglutaryl-[acp] methyl ester + H2O (R10117, EC 4.2.1.59). Catalysed by 3-hydroxyacyl-[acyl-carrier-protein] dehydratase: AYJ57_00915.
Step 5: Enoylglutaryl-[acp] methyl ester => Glutaryl-[acp] methyl ester. Enoylglutaryl-[acp] methyl ester + NADPH + H+ <=> Glutaryl-[acp] methyl ester + NADP+ (R10118, EC 1.3.1.10). Catalysed by enoyl-[acyl-carrier protein] reductase I: AYJ57_04930, AYJ57_01225.
Step 6: Glutaryl-[acp] methyl ester => 3-Ketopimeloyl-[acp] methyl ester. Glutaryl-[acp] methyl ester + Malonyl-[acyl-carrier protein] <=> 3-Ketopimeloyl-[acp] methyl ester + CO2 + Acyl-carrier protein (R10119, EC 2.3.1.179, 2.3.1.41). Catalysed by 3-oxoacyl-[acyl-carrier-protein] synthase I: AYJ57_04925; 3-oxoacyl-[acyl-carrier-protein] synthase II: AYJ57_13455.
Step 7: 3-Ketopimeloyl-[acp] methyl ester => 3-Hydroxypimeloyl-[acp] methyl ester. 3-Ketopimeloyl-[acp] methyl ester + NADPH + H+ <=> 3-Hydroxypimeloyl-[acp] methyl ester + NADP+ (R10120, EC 1.1.1.100). Catalysed by 3-oxoacyl-[acyl-carrier protein] reductase: AYJ57_12325, AYJ57_13130, fabG, AYJ57_23490, AYJ57_23960.
Step 8: 3-Hydroxypimeloyl-[acp] methyl ester => Enoylpimeloyl-[acp] methyl ester. 3-Hydroxypimeloyl-[acp] methyl ester <=> Enoylpimeloyl-[acp] methyl ester + H2O (R10121, EC 4.2.1.59). Catalysed by 3-hydroxyacyl-[acyl-carrier-protein] dehydratase: AYJ57_00915.
Step 9: Enoylpimeloyl-[acp] methyl ester => Pimeloyl-[acyl-carrier protein] methyl ester. Enoylpimeloyl-[acp] methyl ester + NADPH + H+ <=> Pimeloyl-[acyl-carrier protein] methyl ester + NADP+ (R10122, EC 1.3.1.10). Catalysed by enoyl-[acyl-carrier protein] reductase I: AYJ57_04930, AYJ57_01225.
Step 10: Pimeloyl-[acyl-carrier protein] methyl ester => Pimeloyl-[acyl-carrier protein]. Reaction R09725. No gene is listed for this step.

Further reactions:
- Biotin => Biotinyl-5'-AMP. ATP + Biotin <=> Diphosphate + Biotinyl-5'-AMP (R01074, EC 6.3.4.15). Catalysed by BirA family transcriptional regulator, biotin operon repressor / biotin---[acetyl-CoA-carboxylase] ligase: AYJ57_02625, AYJ57_22875.
- Biotinyl-5'-AMP => Holo-[carboxylase]. Biotinyl-5'-AMP + Apo-[carboxylase] <=> AMP + Holo-[carboxylase] (R05145, EC 6.3.4.15). Catalysed by BirA family transcriptional regulator, biotin operon repressor / biotin---[acetyl-CoA-carboxylase] ligase: AYJ57_02625, AYJ57_22875.
- Biotin sulfoxide => Biotin. Biotin sulfoxide + NADPH + H+ <=> Biotin + NADP+ + H2O (R10127, EC 1.-.-.-). Catalysed by biotin/methionine sulfoxide reductase: AYJ57_03730.
